Organism: Legionella israelensis. Proteins placed by automatic annotation (unreviewed entries).

Member: lipid IVA 3-deoxy-D-manno-octulosonic acid transferase (EC 2.4.99.12). Genes: Lisr_0265 (A0A0W0WNI9)
  lipid IVA (E. coli) + CMP-3-deoxy-beta-D-manno-octulosonate = alpha-Kdo-(2->6)-lipid IVA (E. coli) + CMP + H(+) [RHEA:28066]

Pathway: LPS core biosynthesis (bacterial outer membrane biogenesis) in Legionella israelensis.
